Methylglyoxal degradation in Rhodobacter aestuarii

Class: Secondary metabolite metabolism. Proteins placed by automatic annotation (unreviewed entries).

Sub-pathway: (R)-lactate from methylglyoxal
Step 2 of 2: hydroxyacylglutathione hydrolase (EC 3.1.2.6). Genes: gloB (SAMN05421580_10676, A0A1N7MNE7)
  an S-(2-hydroxyacyl)glutathione + H2O = a 2-hydroxy carboxylate + glutathione + H(+) [RHEA:21864]
